External stimuli response > light > UV-A/blue light > cryptochrome-mediated photoperception
Saccharum spontaneum, MapMan bin assignment (PLAZA 5.0)

Identifier: 26.1.2.1
Parent bin: External stimuli response > light > UV-A/blue light
Child terms with annotated genes: External stimuli response > light > UV-A/blue light > cryptochrome-mediated photoperception > cryptochrome photoreceptor (CRY) (10); External stimuli response > light > UV-A/blue light > cryptochrome-mediated photoperception > transcriptional regulator (CIB) (41); External stimuli response > light > UV-A/blue light > cryptochrome-mediated photoperception > cryptochrome-signalling inhibitor (BIC) (6)

External stimuli response > light > UV-A/blue light > cryptochrome-mediated photoperception > cryptochrome photoreceptor (CRY) (10):
Sspon.08G0026940-1P Sspon.04G0009930-1A Sspon.04G0009930-3C Sspon.08G0026940-2D Sspon.04G0009930-4D Sspon.08G0026940-1C Sspon.04G0009930-2B Sspon.04G0009930-1P Sspon.08G0026940-2P Sspon.08G0004390-1A

External stimuli response > light > UV-A/blue light > cryptochrome-mediated photoperception > transcriptional regulator (CIB) (41):
Sspon.02G0010580-4D, Sspon.01G0060390-2P, Sspon.03G0028310-3D, Sspon.02G0011120-2B, Sspon.06G0000570-1A, Sspon.02G0010580-2B, Sspon.02G0010580-4P, Sspon.01G0036380-1B, Sspon.02G0011120-2P, Sspon.01G0046480-1P, Sspon.06G0032660-1C, Sspon.02G0011120-4D, Sspon.01G0036380-2C, Sspon.02G0050420-2D, Sspon.06G0032660-2D, Sspon.03G0028310-1B, Sspon.08G0005850-1P, Sspon.02G0012420-2B, Sspon.02G0022830-1P, Sspon.02G0011120-3C, Sspon.06G0019980-1B, Sspon.02G0011120-1P, Sspon.01G0060390-1P, Sspon.02G0010580-3C, Sspon.04G0005320-2B,
Sspon.03G0028310-2C, Sspon.02G0010580-1A, Sspon.01G0036380-1P, Sspon.01G0060390-1D, Sspon.08G0019790-1B, Sspon.04G0005320-1A, Sspon.02G0011120-1A, Sspon.01G0046480-1B, Sspon.06G0032660-1P, Sspon.02G0041480-1B, Sspon.06G0000570-2C, Sspon.08G0005850-2C, Sspon.08G0005850-1A, Sspon.02G0012420-1A, Sspon.02G0041480-2C, Sspon.04G0005320-3D

External stimuli response > light > UV-A/blue light > cryptochrome-mediated photoperception > cryptochrome-signalling inhibitor (BIC) (6):
- Sspon.04G0010890-3D
- Sspon.05G0011950-2C
- Sspon.05G0011950-1A
- Sspon.04G0010890-2B
- Sspon.04G0010890-1A
- Sspon.05G0011950-3D
